A KEGG organism pathway
Organism: Palleronia sp. LCG004 (Prokaryotes > Bacteria > Alphaproteobacteria > Palleronia)
Genes are placed on KEGG's reference pathway by orthology. The organism may not use every step.

## Reaction sequence 1 (genes listed for only part of it)
(1) Chorismate <=> 4-Hydroxybenzoate. Reaction R01302. No gene is listed for this step.
(2) 4-Hydroxybenzoate + all-trans-Polyprenyl diphosphate => 4-Hydroxy-3-polyprenylbenzoate. all-trans-Polyprenyl diphosphate + 4-Hydroxybenzoate <=> 4-Hydroxy-3-polyprenylbenzoate + Diphosphate (R05000, EC 2.5.1.39). Catalysed by 4-hydroxybenzoate polyprenyltransferase: ubiA (RVY76_13650).
(3) 4-Hydroxy-3-polyprenylbenzoate => 2-Polyprenylphenol. Reaction R04985. No gene is listed for this step.
(4) 2-Polyprenylphenol => 2-Polyprenyl-6-hydroxyphenol. Reaction R08768. No gene is listed for this step.
(5) 2-Polyprenyl-6-hydroxyphenol => 2-Polyprenyl-6-methoxyphenol. 2-Polyprenyl-6-hydroxyphenol + S-Adenosyl-L-methionine <=> 2-Polyprenyl-6-methoxyphenol + S-Adenosyl-L-homocysteine (R08769, EC 2.1.1.222). Catalysed by 2-polyprenyl-6-hydroxyphenyl methylase / 3-demethylubiquinone-9 3-methyltransferase: ubiG (RVY76_00595), ubiG (RVY76_13180).
(6) 2-Polyprenyl-6-methoxyphenol => 2-Methoxy-6-all-trans-polyprenyl-1,4-benzoquinol. 2-Polyprenyl-6-methoxyphenol + Oxygen <=> 2-Methoxy-6-all-trans-polyprenyl-1,4-benzoquinol + H2O (R12658, EC 1.14.13.-). Catalysed by 2-octaprenyl-6-methoxyphenol hydroxylase: RVY76_00700.
(7) 2-Methoxy-6-all-trans-polyprenyl-1,4-benzoquinol => 5-Methoxy-2-methyl-3-(all-trans-polyprenyl)benzene-1,4-diol. S-Adenosyl-L-methionine + 2-Methoxy-6-all-trans-polyprenyl-1,4-benzoquinol <=> S-Adenosyl-L-homocysteine + 5-Methoxy-2-methyl-3-(all-trans-polyprenyl)benzene-1,4-diol (R09737, EC 2.1.1.201). Catalysed by demethylmenaquinone methyltransferase / 2-methoxy-6-polyprenyl-1,4-benzoquinol methylase: ubiE (RVY76_14450).
(8) 5-Methoxy-2-methyl-3-(all-trans-polyprenyl)benzene-1,4-diol => 3-Demethylubiquinol. Reaction R12067. No gene is listed for this step.
(9) 3-Demethylubiquinol => Ubiquinol. S-Adenosyl-L-methionine + 3-Demethylubiquinol <=> S-Adenosyl-L-homocysteine + Ubiquinol (R12657, EC 2.1.1.64). Catalysed by 2-polyprenyl-6-hydroxyphenyl methylase / 3-demethylubiquinone-9 3-methyltransferase: ubiG.

## Further reactions
- Demethylmenaquinol => Menaquinol. Demethylmenaquinol + S-Adenosyl-L-methionine <=> Menaquinol + S-Adenosyl-L-homocysteine (R09736, EC 2.1.1.163). Catalysed by demethylmenaquinone methyltransferase / 2-methoxy-6-polyprenyl-1,4-benzoquinol methylase: ubiE.
- Phylloquinone => Phylloquinol. Phylloquinone + NADH + H+ <=> Phylloquinol + NAD+ (R03816, EC 1.6.5.2). Catalysed by NAD(P)H dehydrogenase (quinone): wrbA (RVY76_04405).
- Menaquinone => Menaquinol. Menaquinone + H+ + NADH <=> Menaquinol + NAD+ (R02964, EC 1.6.5.2). Catalysed by NAD(P)H dehydrogenase (quinone): wrbA.
- 3-(4-Hydroxyphenyl)pyruvate => Homogentisate. 3-(4-Hydroxyphenyl)pyruvate + Oxygen <=> Homogentisate + CO2 (R02521, EC 1.13.11.27). Catalysed by 4-hydroxyphenylpyruvate dioxygenase: hppD (RVY76_11370).
- 2-Polyprenyl-6-methoxyphenol + Oxygen <=> 2-Polyprenyl-6-methoxy-1,4-benzoquinone + H2O (R08773, EC 1.14.13.-). Catalysed by 2-octaprenyl-6-methoxyphenol hydroxylase: RVY76_00700.
- 2-Polyprenyl-6-methoxy-1,4-benzoquinone + S-Adenosyl-L-methionine <=> 2-Polyprenyl-3-methyl-6-methoxy-1,4-benzoquinone + S-Adenosyl-L-homocysteine (R08774). Catalysed by demethylmenaquinone methyltransferase / 2-methoxy-6-polyprenyl-1,4-benzoquinol methylase: ubiE.

Name of this pathway: Ubiquinone and other terpenoid-quinone biosynthesis - Palleronia sp. LCG004
KEGG pathway plcg00130
Class: Metabolism > Metabolism of cofactors and vitamins
